MapMan bin: Chromatin organisation > organelle machinery > plastid nucleoid-associated activities > DNA-binding factor (PEND)
Species: Oropetium thomaeum
Database: MapMan bin assignment (PLAZA 5.0)
Identifier: 12.6.2.1
Parent bin: Chromatin organisation > organelle machinery > plastid nucleoid-associated activities

Genes assigned to this bin (1):
- Ot_Chr10_g24143
